chlorogenic acid biosynthesis I

Organism: Panicum hallii
Source: PhalliiCyc enzyme list, placed on PMN pathways by enzyme name (computationally predicted pathway/genome database)

Identifier: PWY-6039
Pathway class: Cinnamate Biosynthesis
Linked pathways: (E)-4-coumaroyl-CoA -> phenylpropanoid biosynthesis, initial reactions
Evidence in the reference record: computational

Summary (from the reference record of this pathway):
Chlorogenic acids (CGAs) are a group of soluble phenolic compounds that are produced by a variety of plants, including Coffea canephora (robusta coffee). CGAs include esters formed between certain hydroxycinnamic acids and quinate or its derivative shikimate. The most common CGA compound is 5-caffeoylquinate (5-CQA) [PMID 17333503]. Other main groups of CGAs identified in green coffee beans include other CQA isomers, as well as dicaffeoylquinic and feruloylquinic acid isomers [PMID 12861362]. CGAs fulfil various physiological roles in plants. For example, they are known to be involved in the protection of plants from abiotic stresses such as UV damage and in increased resistance to bacterial infections [PMID 15107863]. Biosynthesis of 5-CQA can be catalyzed by the cytochrome P450 enzyme, CYP98A36. However, that enzyme can only hydroxylate the chlorogenic acid precursor 4-coumaroyl quinate. Another enzyme, CYP98A35, is able to metabolize both 4-coumaroyl quinate and 4-coumaroylshikimate with the same efficiency. CGA biosynthesis and accumulation occurred mainly in the shoot tip and in the phloem of the vascular bundles. The biosynthetic activity of chlorogenic acids was clearly reduced in ripening and ripe seeds, especially in Coffea canephora [PMID 18069248]. An alternate pathway for CGA biosynthesis is described in chlorogenic acid biosynthesis II.

Steps:
1. L-quinate + (E)-4-coumaroyl-CoA => trans-5-O-(4-coumaroyl)-D-quinate + coenzyme A (EC 2.3.1.133; RXN-2601)
   no enzyme is linked to this step in the database
2. shikimate + (E)-4-coumaroyl-CoA => 4-coumaroylshikimate + coenzyme A (EC 2.3.1.133; 2.3.1.133-RXN)
   enzyme: shikimate O-hydroxycinnamoyltransferase, encoded by Pahal.3G050500, Pahal.1G304200, Pahal.7G208450, Pahal.3G257900, Pahal.6G010100, Pahal.2G268600, Pahal.7G240500, Pahal.7G208400, Pahal.6G306300, Pahal.9G253000
3. 4-coumaroylshikimate + NADPH + dioxygen + H+ => 5-O-caffeoylshikimate + NADP+ + H2O (EC 1.14.13.36; RXN-2581)
   enzyme: p-coumaroyl ester 3'-hydroxylase, encoded by Pahal.3G231100, Pahal.5G121700, Pahal.9G300200
4. 5-O-caffeoylshikimate + coenzyme A => (E)-caffeoyl-CoA + shikimate (EC 2.3.1; RXN-2621)
   enzyme: caffeoyl-CoA:shikimate O-(hydroxycinnamoyl)transferase, encoded by Pahal.4G351800, Pahal.4G359200, Pahal.5G086100, Pahal.6G010300, Pahal.9G025900
5. H+ + trans-5-O-(4-coumaroyl)-D-quinate + dioxygen + NADPH => chlorogenate + H2O + NADP+ (EC 1.14.13.36; 1.14.13.36-RXN)
   enzyme: trans-5-O-(4-coumaroyl)-D-quinate,NADPH:oxygen oxidoreductase (3-hydroxylating), encoded by Pahal.3G231100, Pahal.5G121700, Pahal.9G300200
   follows step 1
6. chlorogenate + coenzyme A <=> (E)-caffeoyl-CoA + L-quinate (EC 2.3.1; RXN-2622)
   no enzyme is linked to this step in the database
7. S-adenosyl-L-methionine + (E)-caffeoyl-CoA => H+ + feruloyl-CoA + S-adenosyl-L-homocysteine (EC 2.1.1.104; CAFFEOYL-COA-O-METHYLTRANSFERASE-RXN)
   enzyme: caffeoyl-CoA O-methyltransferase, encoded by Pahal.6G250400, Pahal.8G260100, Pahal.8G260400, Pahal.6G036700, Pahal.J048800, Pahal.J048900, Pahal.J049100, Pahal.6G250700, Pahal.4G314400
   follows step 4

Genes (27): Pahal.3G050500, Pahal.1G304200, Pahal.7G208450, Pahal.3G257900, Pahal.6G010100, Pahal.2G268600, Pahal.7G240500, Pahal.7G208400, Pahal.6G306300, Pahal.9G253000, Pahal.3G231100, Pahal.5G121700, Pahal.9G300200, Pahal.4G351800, Pahal.4G359200, Pahal.5G086100, Pahal.6G010300, Pahal.9G025900, Pahal.6G250400, Pahal.8G260100, Pahal.8G260400, Pahal.6G036700, Pahal.J048800, Pahal.J048900, Pahal.J049100, Pahal.6G250700, Pahal.4G314400
